DTDP-L-rhamnose biosynthesis in Syntrophaceticus schinkii

Class: Carbohydrate biosynthesis. Proteins placed by automatic annotation (unreviewed entries).

Member: dTDP-4-dehydrorhamnose 3,5-epimerase (EC 5.1.3.13). Genes: rmlC (SSCH_1830009, A0A0B7MJR5)
  dTDP-4-dehydro-6-deoxy-alpha-D-glucose = dTDP-4-dehydro-beta-L-rhamnose [RHEA:16969]
Other members. Genes: spsK (SSCH_1830007, A0A0B7MKD6)
